# Protein modification > phosphorylation > protein aspartate phosphatase superfamily > FCP phosphatase families > subcluster B phosphatase

Organism: Oryza sativa Kitaake
Source: MapMan bin assignment (PLAZA 5.0)

Genes assigned to this bin (4):
OsKitaake01g271000 OsKitaake07g069200 OsKitaake01g250800 OsKitaake03g415200

Identifier: 18.4.26.1.1
Parent bin: Protein modification > phosphorylation > protein aspartate phosphatase superfamily > FCP phosphatase families
